Solute transport > carrier-mediated transport > TOC superfamily
Ceratophyllum demersum, MapMan bin assignment (PLAZA 5.0)

Identifier: 24.2.6
Parent bin: Solute transport > carrier-mediated transport
Child terms with annotated genes: Solute transport > carrier-mediated transport > TOC superfamily > sugar efflux transporter (SWEET) (15); Solute transport > carrier-mediated transport > TOC superfamily > transport protein (TSUP) (4); Solute transport > carrier-mediated transport > TOC superfamily > transport protein (NiCoT) (5)

Solute transport > carrier-mediated transport > TOC superfamily > sugar efflux transporter (SWEET) (15):
CDE09G1237, CDE02G3262, CDE09G0804, CDE02G2635, CDE02G0933, CDE06G1586, CDE02G1149, CDE08G1454, CDE03G0054, CDE09G0820, CDE11G1014, CDE08G0698, CDE02G0136, CDE09G0850, CDE05G2936

Solute transport > carrier-mediated transport > TOC superfamily > transport protein (TSUP) (4):
- CDE02G1887
- CDE02G3033
- CDE05G0534
- CDE05G3451

Solute transport > carrier-mediated transport > TOC superfamily > transport protein (NiCoT) (5):
- CDE02G4140
- CDE09G0244
- CDE02G1779
- CDE04G3720
- CDE02G1043
